FAD biosynthesis in Aureimonas phyllosphaerae

Class: Cofactor biosynthesis. Proteins placed by automatic annotation (unreviewed entries).

Sub-pathway: FAD from FMN
Step 1 of 1: FAD synthase (EC 2.7.7.2); riboflavin kinase (EC 2.7.1.26). Genes: GGR05_002992 (A0A7W6FW90)
  FMN + ATP + H(+) = FAD + diphosphate [RHEA:17237]
  riboflavin + ATP = FMN + ADP + H(+) [RHEA:14357]
